Organism: Rhodovulum sulfidophilum DSM 1374, genome GCF_001633165.1 (Alphaproteobacteria); 14 of 15 orthologous groups of one pathway present.

- AccA, Acetyl-CoA carboxylase alpha subunit (COG0825; EC 6.4.1.2): A6W98_RS08925 (WP_042460480.1, 319 aa)
- AccB, Biotin carboxyl carrier protein (COG0511): A6W98_RS07895 (WP_042459982.1, 169 aa)
- AccD, Acetyl-CoA carboxylase beta subunit (COG0777; EC 6.4.1.2): A6W98_RS02770 (WP_042457605.1, 334 aa)
- FabD, Malonyl CoA-acyl carrier protein transacylase (COG0331; EC 2.3.1.39): A6W98_RS11485 (WP_042461623.1, 314 aa)
- FabH, 3-oxoacyl-[acyl-carrier-protein] synthase III (COG0332; EC 2.3.1.41;EC 2.3.1.180): A6W98_RS15050 (WP_042462738.1, 323 aa)
- FabG, 3-oxoacyl-[acyl-carrier-protein] reductase (COG1028; EC 1.1.1.100): A6W98_RS01030 (WP_042456730.1, 243 aa), A6W98_RS01430 (WP_072071635.1, 260 aa), A6W98_RS04075 (WP_042458221.1, 255 aa), A6W98_RS05885 (WP_042459067.1, 269 aa), A6W98_RS07060 (WP_042459622.1, 2312 aa), A6W98_RS07130 (WP_042459648.1, 260 aa), A6W98_RS08835 (WP_042460436.1, 240 aa), A6W98_RS09675 (WP_042460866.1, 251 aa), A6W98_RS11490 (WP_042461625.1, 245 aa), A6W98_RS13050 (WP_042462109.1, 257 aa), A6W98_RS14430 (WP_042462554.1, 251 aa), A6W98_RS14590 (WP_042462597.1, 250 aa), A6W98_RS15005 (WP_042462720.1, 251 aa), A6W98_RS15370 (WP_042462888.1, 259 aa), A6W98_RS19230 (WP_042465524.1, 256 aa), A6W98_RS19310 (WP_042465565.1, 245 aa), A6W98_RS19405 (WP_042465616.1, 252 aa), A6W98_RS19730 (WP_042465932.1, 266 aa), A6W98_RS19760 (WP_042465837.1, 258 aa), A6W98_RS19765 (WP_042465838.1, 246 aa)
- FabA, 3-hydroxymyristoyl/3-hydroxydecanoyl-[acyl carrier protein] dehydratase (COG0764; EC 4.2.1.59): A6W98_RS12695 (WP_042462005.1, 156 aa), A6W98_RS16965 (WP_042463552.1, 169 aa)
- FabI, Enoyl-[acyl-carrier-protein] reductase (COG0623; EC 1.3.1.9): A6W98_RS09095 (WP_042460556.1, 254 aa), A6W98_RS09475 (WP_042460766.1, 274 aa), A6W98_RS16975 (WP_042463559.1, 262 aa)
- FabB, 3-oxoacyl-[acyl-carrier-protein] synthase (COG0304; EC 2.3.1.41): A6W98_RS08330 (WP_042460181.1, 420 aa), A6W98_RS13155 (WP_042462146.1, 402 aa), A6W98_RS16970 (WP_042463555.1, 409 aa)
- PaaJ, Acetyl-CoA acetyltransferase (COG0183; EC 2.3.1.9): A6W98_RS04465 (WP_042458408.1, 391 aa), A6W98_RS07155 (WP_042459661.1, 391 aa), A6W98_RS07280 (WP_042459712.1, 394 aa), A6W98_RS08840 (WP_042460439.1, 391 aa), A6W98_RS16075 (WP_042463180.1, 403 aa), A6W98_RS19410 (WP_042465619.1, 393 aa)
- FadB, 3-hydroxyacyl-CoA dehydrogenase (COG1250; EC 1.1.1.35): A6W98_RS01365 (WP_042456909.1, 291 aa), A6W98_RS04100 (WP_042458237.1, 315 aa), A6W98_RS08010 (WP_042460040.1, 703 aa), A6W98_RS09685 (WP_042460876.1, 483 aa), A6W98_RS16080 (WP_042463182.1, 729 aa)
- CaiD, Enoyl-CoA hydratase/carnithine racemase (COG1024; EC 4.2.1.17;EC 4.2.1.149): A6W98_RS01645 (WP_042457055.1, 258 aa), A6W98_RS05030 (WP_042458641.1, 210 aa), A6W98_RS08010 (WP_042460040.1, 703 aa), A6W98_RS10420 (WP_042461171.1, 262 aa), A6W98_RS10865 (WP_042461372.1, 259 aa), A6W98_RS12250 (WP_042461842.1, 349 aa), A6W98_RS15520 (WP_042462952.1, 264 aa), A6W98_RS16080 (WP_042463182.1, 729 aa)
- CaiA, Acyl-CoA dehydrogenase (COG1960; EC 1.3.99.-): A6W98_RS04615 (WP_042458486.1, 380 aa), A6W98_RS04685 (WP_042458513.1, 386 aa), A6W98_RS08750 (WP_042460393.1, 569 aa), A6W98_RS11980 (WP_042461758.1, 384 aa), A6W98_RS12255 (WP_042461844.1, 381 aa), A6W98_RS12335 (WP_042461874.1, 404 aa), A6W98_RS14200 (WP_042462491.1, 387 aa), A6W98_RS15975 (WP_042463130.1, 380 aa), A6W98_RS16065 (WP_042463175.1, 592 aa), A6W98_RS17115 (WP_042463632.1, 560 aa), A6W98_RS19415 (WP_042465622.1, 375 aa)
- AcpP, Acyl carrier protein (COG0236): A6W98_RS07060 (WP_042459622.1, 2312 aa), A6W98_RS11495 (WP_042461627.1, 77 aa), A6W98_RS13160 (WP_042462148.1, 88 aa), A6W98_RS21445 (WP_042458769.1, 87 aa)
Not found in this genome: AccC (COG0439)

Pathway or system: Fatty acids biosynthesis.
